Glyoxylate cycle in Streptomyces aquilus

Class: Carbohydrate metabolism. Proteins placed by automatic annotation (unreviewed entries).

Sub-pathway: (S)-malate from isocitrate
Step 2 of 2: malate synthase (EC 2.3.3.9). Genes: EJC51_37460 (A0A3S9IA97)
  glyoxylate + acetyl-CoA + H2O = (S)-malate + CoA + H(+) [RHEA:18181]
